Pathway: Naphthalene degradation - Streptococcus equi subsp. zooepidemicus H70
KEGG pathway seq00626
Organism: Streptococcus equi subsp. zooepidemicus H70 (Prokaryotes > Bacteria > Bacilli > Streptococcus)
Derived from the reference map by orthology, which does not show that the pathway is active here.
Class: Metabolism > Xenobiotics biodegradation and metabolism

[Reactions]
1-Hydroxymethylnaphthalene => 1-Naphthaldehyde. 1-Hydroxymethylnaphthalene + NAD+ <=> 1-Naphthaldehyde + NADH + H+ (R06917, EC 1.1.1.1). Catalysed by acetaldehyde dehydrogenase / alcohol dehydrogenase: SZO_00440; alcohol dehydrogenase, propanol-preferring: SZO_00460.
(2-Naphthyl)methanol => 2-Naphthaldehyde. (2-Naphthyl)methanol + NAD+ <=> 2-Naphthaldehyde + NADH + H+ (R06927, EC 1.1.1.1). Catalysed by acetaldehyde dehydrogenase / alcohol dehydrogenase: SZO_00440; alcohol dehydrogenase, propanol-preferring: SZO_00460.

[Compounds on the reference map, across all species]
Catechol; Succinyl-CoA; 2,5-Dihydroxybenzoate; Salicylate; Naphthalene; (2-Naphthyl)methanol; 2,3-Dihydroxytoluene; Naphthalene-1,2-diol; 1-Hydroxy-2-naphthoate; cis-1,2-Dihydronaphthalene-1,2-diol; Salicylaldehyde; trans-o-Hydroxybenzylidenepyruvate; 2-Hydroxychromene-2-carboxylate; 4-Methylcatechol; 1-Methylnaphthalene; cis-1,2-Dihydroxy-1,2-dihydro-8-methylnaphthalene; 1,2-Dihydroxy-8-methylnaphthalene; 2-Hydroxy-8-methylchromene-2-carboxylate; 2-Hydroxy-3-methylbenzalpyruvate; 3-Methylsalicylaldehyde; 3-Methylsalicylate; 1-Hydroxymethylnaphthalene; 1-Naphthaldehyde; 1-Naphthoic acid; cis-1,2-Dihydroxy-1,2-dihydro-8-carboxynaphthalene; 1,2-Dihydroxy-8-carboxynaphthalene; 2-Carboxy-2-hydroxy-8-carboxychromene; 2-Hydroxy-3-carboxybenzalpyruvate; 3-Formylsalicylic acid; 2-Hydroxyisophthalic acid; 2-Methylnaphthalene; 2-Naphthaldehyde; 4-Formylsalicylic acid; 2-Naphthoic acid; cis-1,2-Dihydroxy-1,2-dihydro-7-methylnaphthalene; 4-Methylsalicylate; cis-1,2-Dihydroxy-1,2-dihydro-7-hydroxymethylnaphthalene; 1,2-Dihydroxy-7-hydroxymethylnaphthalene; 2-Hydroxy-7-hydroxymethylchromene-2-carboxylate; 2-Hydroxy-4-hydroxymethylbenzalpyruvate; 4-Hydroxymethylsalicylaldehyde; 4-Hydroxymethylsalicylate; 4-Hydroxymethylcatechol; 5,6,7,8-Tetrahydro-2-naphthoic acid; cis-2-Carboxycyclohexyl-acetic acid; Decahydro-2-naphthoic acid; Tetralin; 2-Naphtylmethylsuccinic acid; Naphthyl-2-methyl-succinyl-CoA; Naphthyl-2-methylene-succinyl-CoA; Naphthyl-2-hydroxymethyl-succinyl CoA; Naphthyl-2-oxomethyl-succinyl-CoA; 2-Naphthoyl-CoA; 1,6-Naphthalenedisulfonic acid; 2,6-Naphthalenedisulfonic acid; 1,2-Dihydroxynaphthalene-6-sulfonate; (Z)-4-(2-Hydroxy-5-sulfonatophenyl)-2-oxo-3-butenoate; 5-Sulfosalicylate; 1-Naphthalenesulfonic acid; 2-Naphthalenesulfonic acid

[Related pathways]
Benzoate degradation
